Organism: Ewingella americana B6-1, genome GCF_014233485.1 (Gammaproteobacteria); 11 of 12 orthologous groups of one pathway present.

- MetL1, Aspartate kinase (COG0527; EC 2.7.2.4): GXP68_RS01755 (WP_185689131.1, 462 aa), GXP68_RS17780 (WP_185688603.1, 819 aa), GXP68_RS20620 (WP_185688879.1, 811 aa)
  L-aspartate + ATP = 4-phospho-L-aspartate + ADP
- Asd, Aspartate-semialdehyde dehydrogenase (COG0136; EC 1.2.1.11): GXP68_RS00845 (WP_034793925.1, 367 aa), GXP68_RS06520 (WP_185689642.1, 336 aa)
  L-aspartate 4-semialdehyde + phosphate + NADP(+) = 4-phospho-L-aspartate + NADPH + H(+)
- DapA, 4-hydroxy-tetrahydrodipicolinate synthase (COG0329; EC 4.3.3.7): GXP68_RS05610 (WP_034792103.1, 293 aa), GXP68_RS08625 (WP_185689853.1, 288 aa)
  L-aspartate 4-semialdehyde + pyruvate = (2S,4S)-4-hydroxy-2,3,4,5-tetrahydrodipicolinate + H2O + H(+)
- DapB, 4-hydroxy-tetrahydrodipicolinate reductase (COG0289; EC 1.17.1.8): GXP68_RS17675 (WP_185688594.1, 273 aa)
  (1) (S)-2,3,4,5-tetrahydrodipicolinate + NAD(+) + H2O = (2S,4S)-4-hydroxy-2,3,4,5-tetrahydrodipicolinate + NADH + H(+). (2) (S)-2,3,4,5-tetrahydrodipicolinate + NADP(+) + H2O = (2S,4S)-4-hydroxy-2,3,4,5-tetrahydrodipicolinate + NADPH + H(+)
- DapD, Tetrahydrodipicolinate N-succinyltransferase (COG2171; EC 2.3.1.117): GXP68_RS00645 (WP_202034344.1, 241 aa), GXP68_RS03560 (WP_034792809.1, 274 aa)
  (S)-2,3,4,5-tetrahydrodipicolinate + succinyl-CoA + H2O = (S)-2-succinylamino-6-oxoheptanedioate + CoA
- AbgB, N-acetyldiaminopimelate deacetylase (COG1473; EC 3.5.1.47): GXP68_RS01240 (WP_185690105.1, 394 aa), GXP68_RS03945 (WP_185689346.1, 395 aa), GXP68_RS08070 (WP_185689809.1, 395 aa), GXP68_RS13125 (WP_185688080.1, 394 aa)
  N-acetyl-(2S,6S)-2,6-diaminopimelate + H2O = (2S,6S)-2,6-diaminopimelate + acetate
- DapF, Diaminopimelate epimerase (COG0253; EC 5.1.1.7): GXP68_RS20295 (WP_185688847.1, 274 aa)
  (2S,6S)-2,6-diaminopimelate = meso-2,6-diaminopimelate
- LysA, Diaminopimelate decarboxylase (COG0019; EC 4.1.1.20): GXP68_RS03345 (WP_185689300.1, 420 aa)
  meso-2,6-diaminopimelate + H(+) = L-lysine + CO2
- ARO8, 2-aminoadipate aminotransferase (COG1167; EC 2.6.1.39): GXP68_RS00185 (WP_185688965.1, 506 aa), GXP68_RS03895 (WP_185689341.1, 486 aa), GXP68_RS06490 (WP_185689637.1, 493 aa), GXP68_RS09070 (WP_185689895.1, 473 aa), GXP68_RS11840 (WP_185687905.1, 472 aa), GXP68_RS15310 (WP_185688327.1, 447 aa), GXP68_RS22520 (WP_185690333.1, 483 aa)
  L-2-aminoadipate + 2-oxoglutarate = 2-oxoadipate + L-glutamate
- LysX, LysW-2-aminoadipate ligase (COG0189; EC 6.3.2.43): GXP68_RS02775 (WP_150385443.1, 316 aa), GXP68_RS11345 (WP_154146638.1, 300 aa)
  [amino-group carrier protein]-C-terminal-L-glutamate + L-2-aminoadipate + ATP = [amino-group carrier protein]-C-terminal-N-(1,4-dicarboxybutan-1-yl)-L-glutamine + ADP + phosphate + H(+)
- Lys2b, 2-aminoadipate reductase (COG3320; EC 1.2.1.31): GXP68_RS01990 (WP_185689155.1, 370 aa)
  (1) (S)-2-amino-6-oxohexanoate + NADP(+) + H2O = L-2-aminoadipate + NADPH + 2 H(+). (2) (S)-2-amino-6-oxohexanoate + NAD(+) + H2O = L-2-aminoadipate + NADH + 2 H(+)
Not found in this genome: Saccharopine reductase (COG1748)

Pathway or system: Lysine biosynthesis.
